Heme O biosynthesis in Aliiroseovarius halocynthiae

Class: Porphyrin-containing compound metabolism. Proteins placed by automatic annotation (unreviewed entries).

Sub-pathway: heme O from protoheme
Step 1 of 1: heme o synthase (EC 2.5.1.141). Genes: ctaB (FIL88_09220, A0A545SR08)
  heme b + (2E,6E)-farnesyl diphosphate + H2O = Fe(II)-heme o + diphosphate [RHEA:28070]
